AMP biosynthesis via de novo pathway in Fusarium phyllophilum

Class: Purine metabolism. Proteins placed by automatic annotation (unreviewed entries).

Sub-pathway: AMP from IMP
Step 1 of 2: adenylosuccinate synthase (EC 6.3.4.4). Genes: FPHYL_8319 (A0A8H5JGT5), FPHYL_3806 (A0A8H5K2C2)
  IMP + L-aspartate + GTP = N(6)-(1,2-dicarboxyethyl)-AMP + GDP + phosphate + 2 H(+) [RHEA:15753]
Step 2 of 2: adenylosuccinate lyase (EC 4.3.2.2). Genes: FPHYL_1450 (A0A8H5NLP6)
  N(6)-(1,2-dicarboxyethyl)-AMP = fumarate + AMP [RHEA:16853]
  (2S)-2-[5-amino-1-(5-phospho-beta-D-ribosyl)imidazole-4-carboxamido]succinate = 5-amino-1-(5-phospho-beta-D-ribosyl)imidazole-4-carboxamide + fumarate [RHEA:23920]
